Organism: Liquorilactobacillus cacaonum DSM 21116. Proteins placed by automatic annotation (unreviewed entries).

Sub-pathway: (R)-pantoate from 3-methyl-2-oxobutanoate
Step 2 of 2: 2-dehydropantoate 2-reductase (EC 1.1.1.169). Genes: FC80_GL001718 (A0A0R2CDX7), FC80_GL001717 (A0A0R2CEE4)
  (R)-pantoate + NADP(+) = 2-dehydropantoate + NADPH + H(+) [RHEA:16233]

Pathway: (R)-pantothenate biosynthesis (cofactor biosynthesis) in Liquorilactobacillus cacaonum DSM 21116.
